MapMan bin: Amino acid metabolism > biosynthesis > serine family > cysteine
Species: Zea mays
Database: MapMan bin assignment (PLAZA 5.0)
Identifier: 4.1.4.2
Parent bin: Amino acid metabolism > biosynthesis > serine family
Child terms with annotated genes: Amino acid metabolism > biosynthesis > serine family > cysteine > serine O-acetyltransferase (SAT) (3); Amino acid metabolism > biosynthesis > serine family > cysteine > O-acetylserine sulfydrylase (OASS) (3)

Amino acid metabolism > biosynthesis > serine family > cysteine > serine O-acetyltransferase (SAT) (3):
- LOC541958 (serine acetyltransferase 1)
- LOC542499 (serine acetyltransferase 3)
- LOC103631673 (probable serine acetyltransferase 2)

Amino acid metabolism > biosynthesis > serine family > cysteine > O-acetylserine sulfydrylase (OASS) (3):
LOC100272829, LOC100280321, LOC542438
